A KEGG organism pathway
Organism: Campylobacter geochelonis (Prokaryotes > Bacteria > Campylobacterota > Campylobacter)
The steps and any description are KEGG's general ones. This genome's genes are matched to them by orthology.

## Reactions
* Phenol => 4-Hydroxybenzoate. 4-Hydroxybenzoate <=> Phenol + CO2 (R01238, EC 4.1.1.61). Catalysed by flavin prenyltransferase: ubiX (CGEO_0988).
* Benzonitrile => Benzoate. Benzonitrile + 2 H2O <=> Benzoate + Ammonia (R05591, EC 3.5.5.1). Catalysed by nitrilase: CGEO_0530.

This pathway is Aminobenzoate degradation - Campylobacter geochelonis.
KEGG pathway cgeo00627
Class: Metabolism > Xenobiotics biodegradation and metabolism
